Organism: Eutrema salsugineum
Source: PlantRegMap (part 1 of 5)
Method: promoter scan with the factor's binding motif, no further support

Genes with the motif in their promoter (6593):
Thhalv10020154m.g, Thhalv10028859m.g, Thhalv10001787m.g, Thhalv10001742m.g, Thhalv10004208m.g, Thhalv10006259m.g, Thhalv10011721m.g, Thhalv10008166m.g, Thhalv10006579m.g, Thhalv10002001m.g, Thhalv10014266m.g, Thhalv10026991m.g, Thhalv10006979m.g, Thhalv10008480m.g, Thhalv10013087m.g, Thhalv10015653m.g, Thhalv10008312m.g, Thhalv10028480m.g, Thhalv10010463m.g, Thhalv10015725m.g, Thhalv10026321m.g, Thhalv10010132m.g, Thhalv10008041m.g, Thhalv10014149m.g, Thhalv10026936m.g,
Thhalv10021704m.g, Thhalv10021783m.g, Thhalv10023636m.g, Thhalv10005260m.g, Thhalv10029423m.g, Thhalv10022042m.g, Thhalv10004604m.g, Thhalv10026587m.g, Thhalv10019817m.g, Thhalv10010272m.g, Thhalv10000057m.g, Thhalv10012245m.g, Thhalv10025221m.g, Thhalv10022442m.g, Thhalv10003603m.g, Thhalv10013669m.g, Thhalv10029342m.g, Thhalv10009508m.g, Thhalv10011271m.g, Thhalv10006896m.g, Thhalv10017068m.g, Thhalv10007632m.g, Thhalv10011922m.g, Thhalv10024275m.g, Thhalv10002543m.g,
Thhalv10013773m.g, Thhalv10008221m.g, Thhalv10012888m.g, Thhalv10011076m.g, Thhalv10010332m.g, Thhalv10001057m.g, Thhalv10007535m.g, Thhalv10022913m.g, Thhalv10022656m.g, Thhalv10010544m.g, Thhalv10026850m.g, Thhalv10015431m.g, Thhalv10005748m.g, Thhalv10028019m.g, Thhalv10025805m.g, Thhalv10003466m.g, Thhalv10008270m.g, Thhalv10020495m.g, Thhalv10001299m.g, Thhalv10020565m.g, Thhalv10004833m.g, Thhalv10017625m.g, Thhalv10010256m.g, Thhalv10002051m.g, Thhalv10024666m.g,
Thhalv10001538m.g, Thhalv10022389m.g, Thhalv10000034m.g, Thhalv10015163m.g, Thhalv10012767m.g, Thhalv10002835m.g, Thhalv10005712m.g, Thhalv10000321m.g, Thhalv10007255m.g, Thhalv10018715m.g, Thhalv10008028m.g, Thhalv10026077m.g, Thhalv10014276m.g, Thhalv10007826m.g, Thhalv10019805m.g, Thhalv10005721m.g, Thhalv10004386m.g, Thhalv10007309m.g, Thhalv10007013m.g, Thhalv10007670m.g, Thhalv10012717m.g, Thhalv10012202m.g, Thhalv10019405m.g, Thhalv10007920m.g, Thhalv10027184m.g,
Thhalv10024409m.g, Thhalv10006051m.g, Thhalv10008115m.g, Thhalv10029381m.g, Thhalv10014719m.g, Thhalv10013148m.g, Thhalv10023635m.g, Thhalv10014468m.g, Thhalv10014272m.g, Thhalv10014415m.g, Thhalv10021231m.g, Thhalv10014453m.g, Thhalv10029459m.g, Thhalv10017832m.g, Thhalv10007886m.g, Thhalv10021984m.g, Thhalv10022140m.g, Thhalv10000979m.g, Thhalv10017152m.g, Thhalv10028459m.g, Thhalv10018451m.g, Thhalv10023332m.g, Thhalv10025942m.g, Thhalv10019325m.g, Thhalv10029363m.g,
Thhalv10028688m.g, Thhalv10029332m.g, Thhalv10005657m.g, Thhalv10018016m.g, Thhalv10003799m.g, Thhalv10025906m.g, Thhalv10012492m.g, Thhalv10018042m.g, Thhalv10005479m.g, Thhalv10009328m.g, Thhalv10024269m.g, Thhalv10015807m.g, Thhalv10027545m.g, Thhalv10013750m.g, Thhalv10009523m.g, Thhalv10019886m.g, Thhalv10014326m.g, Thhalv10009215m.g, Thhalv10004370m.g, Thhalv10009719m.g, Thhalv10020200m.g, Thhalv10018092m.g, Thhalv10007157m.g, Thhalv10006870m.g, Thhalv10025513m.g,
Thhalv10024263m.g, Thhalv10013198m.g, Thhalv10023154m.g, Thhalv10009386m.g, Thhalv10011496m.g, Thhalv10001641m.g, Thhalv10010593m.g, Thhalv10029445m.g, Thhalv10022917m.g, Thhalv10006122m.g, Thhalv10004215m.g, Thhalv10007573m.g, Thhalv10016390m.g, Thhalv10001166m.g, Thhalv10004394m.g, Thhalv10004545m.g, Thhalv10017405m.g, Thhalv10010594m.g, Thhalv10006504m.g, Thhalv10012659m.g, Thhalv10008152m.g, Thhalv10009226m.g, Thhalv10020449m.g, Thhalv10026708m.g, Thhalv10018320m.g,
Thhalv10015947m.g, Thhalv10008541m.g, Thhalv10014059m.g, Thhalv10026634m.g, Thhalv10025174m.g, Thhalv10002016m.g, Thhalv10013946m.g, Thhalv10024650m.g, Thhalv10028277m.g, Thhalv10000855m.g, Thhalv10003902m.g, Thhalv10014915m.g, Thhalv10005340m.g, Thhalv10013876m.g, Thhalv10020374m.g, Thhalv10008649m.g, Thhalv10026444m.g, Thhalv10010831m.g, Thhalv10014199m.g, Thhalv10023503m.g, Thhalv10001335m.g, Thhalv10010546m.g, Thhalv10007936m.g, Thhalv10025409m.g, Thhalv10022534m.g,
Thhalv10018268m.g, Thhalv10011593m.g, Thhalv10009283m.g, Thhalv10008139m.g, Thhalv10022503m.g, Thhalv10028182m.g, Thhalv10018234m.g, Thhalv10013317m.g, Thhalv10020458m.g, Thhalv10025358m.g, Thhalv10023412m.g, Thhalv10027628m.g, Thhalv10000742m.g, Thhalv10022294m.g, Thhalv10000580m.g, Thhalv10023949m.g, Thhalv10016256m.g, Thhalv10003577m.g, Thhalv10012749m.g, Thhalv10012565m.g, Thhalv10017865m.g, Thhalv10002156m.g, Thhalv10007671m.g, Thhalv10001434m.g, Thhalv10023770m.g,
Thhalv10023790m.g, Thhalv10024735m.g, Thhalv10010151m.g, Thhalv10028756m.g, Thhalv10012594m.g, Thhalv10026004m.g, Thhalv10008936m.g, Thhalv10002677m.g, Thhalv10025847m.g, Thhalv10014694m.g, Thhalv10000753m.g, Thhalv10023744m.g, Thhalv10010786m.g, Thhalv10008090m.g, Thhalv10002111m.g, Thhalv10014664m.g, Thhalv10013805m.g, Thhalv10021994m.g, Thhalv10007104m.g, Thhalv10025706m.g, Thhalv10021634m.g, Thhalv10012416m.g, Thhalv10028349m.g, Thhalv10013727m.g, Thhalv10000825m.g,
Thhalv10001183m.g, Thhalv10017105m.g, Thhalv10015877m.g, Thhalv10018961m.g, Thhalv10012812m.g, Thhalv10004916m.g, Thhalv10017960m.g, Thhalv10024350m.g, Thhalv10003169m.g, Thhalv10003136m.g, Thhalv10005975m.g, Thhalv10018976m.g, Thhalv10010601m.g, Thhalv10025676m.g, Thhalv10017209m.g, Thhalv10024968m.g, Thhalv10011375m.g, Thhalv10009350m.g, Thhalv10012698m.g, Thhalv10004244m.g, Thhalv10018742m.g, Thhalv10006964m.g, Thhalv10003249m.g, Thhalv10011392m.g, Thhalv10009082m.g,
Thhalv10026619m.g, Thhalv10014044m.g, Thhalv10000544m.g, Thhalv10015554m.g, Thhalv10008843m.g, Thhalv10006945m.g, Thhalv10028422m.g, Thhalv10007451m.g, Thhalv10027238m.g, Thhalv10003759m.g, Thhalv10025134m.g, Thhalv10011306m.g, Thhalv10012484m.g, Thhalv10005549m.g, Thhalv10009396m.g, Thhalv10017345m.g, Thhalv10013457m.g, Thhalv10004150m.g, Thhalv10009418m.g, Thhalv10026298m.g, Thhalv10012510m.g, Thhalv10020324m.g, Thhalv10014521m.g, Thhalv10005258m.g, Thhalv10006415m.g,
Thhalv10018558m.g, Thhalv10016754m.g, Thhalv10004211m.g, Thhalv10015729m.g, Thhalv10008725m.g, Thhalv10018908m.g, Thhalv10013289m.g, Thhalv10014571m.g, Thhalv10012847m.g, Thhalv10021970m.g, Thhalv10000380m.g, Thhalv10000494m.g, Thhalv10005399m.g, Thhalv10006928m.g, Thhalv10015852m.g, Thhalv10020877m.g, Thhalv10023353m.g, Thhalv10012345m.g, Thhalv10020966m.g, Thhalv10012715m.g, Thhalv10025032m.g, Thhalv10019958m.g, Thhalv10020725m.g, Thhalv10007248m.g, Thhalv10005684m.g,
Thhalv10003948m.g, Thhalv10007401m.g, Thhalv10026547m.g, Thhalv10011388m.g, Thhalv10017225m.g, Thhalv10018462m.g, Thhalv10026522m.g, Thhalv10006648m.g, Thhalv10020486m.g, Thhalv10013251m.g, Thhalv10007411m.g, Thhalv10012047m.g, Thhalv10024544m.g, Thhalv10017435m.g, Thhalv10011317m.g, Thhalv10025796m.g, Thhalv10008630m.g, Thhalv10023306m.g, Thhalv10006698m.g, Thhalv10007267m.g, Thhalv10010828m.g, Thhalv10024827m.g, Thhalv10005204m.g, Thhalv10016319m.g, Thhalv10002884m.g,
Thhalv10000543m.g, Thhalv10027376m.g, Thhalv10021781m.g, Thhalv10015752m.g, Thhalv10017174m.g, Thhalv10017488m.g, Thhalv10019944m.g, Thhalv10005966m.g, Thhalv10005073m.g, Thhalv10011768m.g, Thhalv10021683m.g, Thhalv10007654m.g, Thhalv10022711m.g, Thhalv10014231m.g, Thhalv10016976m.g, Thhalv10023013m.g, Thhalv10017908m.g, Thhalv10009621m.g, Thhalv10021981m.g, Thhalv10025767m.g, Thhalv10012991m.g, Thhalv10007024m.g, Thhalv10014164m.g, Thhalv10023754m.g, Thhalv10000786m.g,
Thhalv10017341m.g, Thhalv10025987m.g, Thhalv10020080m.g, Thhalv10024861m.g, Thhalv10003155m.g, Thhalv10019878m.g, Thhalv10020765m.g, Thhalv10000212m.g, Thhalv10023090m.g, Thhalv10026264m.g, Thhalv10004265m.g, Thhalv10022252m.g, Thhalv10004446m.g, Thhalv10014313m.g, Thhalv10012943m.g, Thhalv10007983m.g, Thhalv10008748m.g, Thhalv10025248m.g, Thhalv10003077m.g, Thhalv10011666m.g, Thhalv10023346m.g, Thhalv10006036m.g, Thhalv10004396m.g, Thhalv10023031m.g, Thhalv10008223m.g,
Thhalv10000688m.g, Thhalv10017308m.g, Thhalv10022612m.g, Thhalv10019089m.g, Thhalv10013293m.g, Thhalv10016339m.g, Thhalv10026589m.g, Thhalv10020106m.g, Thhalv10019173m.g, Thhalv10026984m.g, Thhalv10028267m.g, Thhalv10000088m.g, Thhalv10011030m.g, Thhalv10027703m.g, Thhalv10024314m.g, Thhalv10010169m.g, Thhalv10013916m.g, Thhalv10015918m.g, Thhalv10019672m.g, Thhalv10024060m.g, Thhalv10026923m.g, Thhalv10015607m.g, Thhalv10004740m.g, Thhalv10008805m.g, Thhalv10001108m.g,
Thhalv10000538m.g, Thhalv10025824m.g, Thhalv10005401m.g, Thhalv10010099m.g, Thhalv10000673m.g, Thhalv10024527m.g, Thhalv10008718m.g, Thhalv10026407m.g, Thhalv10020289m.g, Thhalv10025274m.g, Thhalv10012431m.g, Thhalv10026502m.g, Thhalv10010293m.g, Thhalv10009443m.g, Thhalv10025533m.g, Thhalv10027296m.g, Thhalv10011579m.g, Thhalv10018429m.g, Thhalv10006733m.g, Thhalv10019076m.g, Thhalv10015582m.g, Thhalv10011830m.g, Thhalv10017798m.g, Thhalv10027735m.g, Thhalv10009144m.g,
Thhalv10002320m.g, Thhalv10021191m.g, Thhalv10013508m.g, Thhalv10018253m.g, Thhalv10022084m.g, Thhalv10005843m.g, Thhalv10010452m.g, Thhalv10003796m.g, Thhalv10012493m.g, Thhalv10029194m.g, Thhalv10013751m.g, Thhalv10011012m.g, Thhalv10023878m.g, Thhalv10022436m.g, Thhalv10012102m.g, Thhalv10004230m.g, Thhalv10000030m.g, Thhalv10021495m.g, Thhalv10018995m.g, Thhalv10013058m.g, Thhalv10011709m.g, Thhalv10020890m.g, Thhalv10005297m.g, Thhalv10012777m.g, Thhalv10007404m.g,
Thhalv10026227m.g, Thhalv10000952m.g, Thhalv10016921m.g, Thhalv10016134m.g, Thhalv10001199m.g, Thhalv10015889m.g, Thhalv10003521m.g, Thhalv10024771m.g, Thhalv10027398m.g, Thhalv10027749m.g, Thhalv10009371m.g, Thhalv10015117m.g, Thhalv10021004m.g, Thhalv10020378m.g, Thhalv10020951m.g, Thhalv10021080m.g, Thhalv10002845m.g, Thhalv10008280m.g, Thhalv10000078m.g, Thhalv10011887m.g, Thhalv10026405m.g, Thhalv10029305m.g, Thhalv10015257m.g, Thhalv10021664m.g, Thhalv10020577m.g,
Thhalv10018979m.g, Thhalv10011008m.g, Thhalv10003612m.g, Thhalv10018170m.g, Thhalv10005753m.g, Thhalv10005432m.g, Thhalv10019122m.g, Thhalv10017624m.g, Thhalv10026651m.g, Thhalv10022742m.g, Thhalv10026293m.g, Thhalv10025463m.g, Thhalv10021323m.g, Thhalv10020694m.g, Thhalv10019745m.g, Thhalv10011427m.g, Thhalv10018833m.g, Thhalv10026906m.g, Thhalv10010280m.g, Thhalv10005036m.g, Thhalv10025343m.g, Thhalv10020146m.g, Thhalv10024426m.g, Thhalv10007544m.g, Thhalv10004999m.g,
Thhalv10025201m.g, Thhalv10024565m.g, Thhalv10019660m.g, Thhalv10015596m.g, Thhalv10027689m.g, Thhalv10020983m.g, Thhalv10001705m.g, Thhalv10022298m.g, Thhalv10028421m.g, Thhalv10002071m.g, Thhalv10022842m.g, Thhalv10014643m.g, Thhalv10025715m.g, Thhalv10020178m.g, Thhalv10021975m.g, Thhalv10013567m.g, Thhalv10006429m.g, Thhalv10015437m.g, Thhalv10008886m.g, Thhalv10020036m.g, Thhalv10017962m.g, Thhalv10023845m.g, Thhalv10028485m.g, Thhalv10018085m.g, Thhalv10027024m.g,
Thhalv10027888m.g, Thhalv10028255m.g, Thhalv10005135m.g, Thhalv10028850m.g, Thhalv10011410m.g, Thhalv10007775m.g, Thhalv10027360m.g, Thhalv10024842m.g, Thhalv10008850m.g, Thhalv10026301m.g, Thhalv10015326m.g, Thhalv10017944m.g, Thhalv10022521m.g, Thhalv10025648m.g, Thhalv10013503m.g, Thhalv10018036m.g, Thhalv10005689m.g, Thhalv10011404m.g, Thhalv10009149m.g, Thhalv10006535m.g, Thhalv10000256m.g, Thhalv10029296m.g, Thhalv10018619m.g, Thhalv10027180m.g, Thhalv10021339m.g,
Thhalv10000203m.g, Thhalv10025479m.g, Thhalv10014870m.g, Thhalv10026688m.g, Thhalv10000297m.g, Thhalv10014500m.g, Thhalv10015598m.g, Thhalv10015378m.g, Thhalv10007691m.g, Thhalv10013433m.g, Thhalv10019938m.g, Thhalv10023829m.g, Thhalv10015229m.g, Thhalv10026193m.g, Thhalv10007035m.g, Thhalv10003133m.g, Thhalv10023920m.g, Thhalv10023375m.g, Thhalv10016576m.g, Thhalv10021732m.g, Thhalv10025043m.g, Thhalv10025256m.g, Thhalv10008618m.g, Thhalv10005756m.g, Thhalv10003846m.g,
Thhalv10029424m.g, Thhalv10006155m.g, Thhalv10027860m.g, Thhalv10028471m.g, Thhalv10022196m.g, Thhalv10008154m.g, Thhalv10006966m.g, Thhalv10021915m.g, Thhalv10023820m.g, Thhalv10010470m.g, Thhalv10028699m.g, Thhalv10014143m.g, Thhalv10015524m.g, Thhalv10017698m.g, Thhalv10012967m.g, Thhalv10021590m.g, Thhalv10028394m.g, Thhalv10006635m.g, Thhalv10017501m.g, Thhalv10026144m.g, Thhalv10019142m.g, Thhalv10028915m.g, Thhalv10004411m.g, Thhalv10008729m.g, Thhalv10022856m.g,
Thhalv10003208m.g, Thhalv10008719m.g, Thhalv10026211m.g, Thhalv10004920m.g, Thhalv10008838m.g, Thhalv10014020m.g, Thhalv10013098m.g, Thhalv10028755m.g, Thhalv10011774m.g, Thhalv10003256m.g, Thhalv10026033m.g, Thhalv10012517m.g, Thhalv10017323m.g, Thhalv10004626m.g, Thhalv10016050m.g, Thhalv10016763m.g, Thhalv10010227m.g, Thhalv10003783m.g, Thhalv10019231m.g, Thhalv10007552m.g, Thhalv10003366m.g, Thhalv10005131m.g, Thhalv10024058m.g, Thhalv10018933m.g, Thhalv10010912m.g,
Thhalv10026182m.g, Thhalv10018355m.g, Thhalv10007423m.g, Thhalv10008359m.g, Thhalv10018225m.g, Thhalv10017963m.g, Thhalv10025459m.g, Thhalv10005867m.g, Thhalv10029220m.g, Thhalv10023271m.g, Thhalv10025890m.g, Thhalv10024070m.g, Thhalv10028070m.g, Thhalv10004114m.g, Thhalv10005323m.g, Thhalv10024899m.g, Thhalv10011100m.g, Thhalv10015971m.g, Thhalv10021433m.g, Thhalv10009038m.g, Thhalv10025589m.g, Thhalv10010368m.g, Thhalv10026009m.g, Thhalv10004921m.g, Thhalv10018097m.g,
Thhalv10015588m.g, Thhalv10006643m.g, Thhalv10005318m.g, Thhalv10019993m.g, Thhalv10022423m.g, Thhalv10015835m.g, Thhalv10024443m.g, Thhalv10026540m.g, Thhalv10016405m.g, Thhalv10012926m.g, Thhalv10018286m.g, Thhalv10011957m.g, Thhalv10008635m.g, Thhalv10001285m.g, Thhalv10018816m.g, Thhalv10008438m.g, Thhalv10025362m.g, Thhalv10026556m.g, Thhalv10010092m.g, Thhalv10029315m.g, Thhalv10003264m.g, Thhalv10006080m.g, Thhalv10006452m.g, Thhalv10002956m.g, Thhalv10017219m.g,
Thhalv10007041m.g, Thhalv10022608m.g, Thhalv10019580m.g, Thhalv10027293m.g, Thhalv10026985m.g, Thhalv10010381m.g, Thhalv10018068m.g, Thhalv10000210m.g, Thhalv10003500m.g, Thhalv10004570m.g, Thhalv10000464m.g, Thhalv10012838m.g, Thhalv10017492m.g, Thhalv10009933m.g, Thhalv10026927m.g, Thhalv10007142m.g, Thhalv10025107m.g, Thhalv10002403m.g, Thhalv10006882m.g, Thhalv10023988m.g, Thhalv10022235m.g, Thhalv10015036m.g, Thhalv10028447m.g, Thhalv10027430m.g, Thhalv10023505m.g,
Thhalv10005231m.g, Thhalv10021177m.g, Thhalv10001432m.g, Thhalv10011124m.g, Thhalv10000405m.g, Thhalv10011770m.g, Thhalv10015960m.g, Thhalv10020678m.g, Thhalv10021240m.g, Thhalv10022513m.g, Thhalv10012731m.g, Thhalv10001382m.g, Thhalv10009528m.g, Thhalv10003164m.g, Thhalv10014371m.g, Thhalv10001229m.g, Thhalv10001612m.g, Thhalv10024449m.g, Thhalv10016497m.g, Thhalv10028504m.g, Thhalv10019872m.g, Thhalv10023285m.g, Thhalv10018059m.g, Thhalv10018800m.g, Thhalv10014729m.g,
Thhalv10020213m.g, Thhalv10004326m.g, Thhalv10012674m.g, Thhalv10019819m.g, Thhalv10026402m.g, Thhalv10001904m.g, Thhalv10018530m.g, Thhalv10023430m.g, Thhalv10001558m.g, Thhalv10027985m.g, Thhalv10027821m.g, Thhalv10008880m.g, Thhalv10018970m.g, Thhalv10016678m.g, Thhalv10020999m.g, Thhalv10021220m.g, Thhalv10022493m.g, Thhalv10007333m.g, Thhalv10024293m.g, Thhalv10028222m.g, Thhalv10002915m.g, Thhalv10018524m.g, Thhalv10009973m.g, Thhalv10000251m.g, Thhalv10028776m.g,
Thhalv10015684m.g, Thhalv10007480m.g, Thhalv10002032m.g, Thhalv10004946m.g, Thhalv10002973m.g, Thhalv10002419m.g, Thhalv10016624m.g, Thhalv10012845m.g, Thhalv10006949m.g, Thhalv10014790m.g, Thhalv10012255m.g, Thhalv10014228m.g, Thhalv10015856m.g, Thhalv10024512m.g, Thhalv10022837m.g, Thhalv10007275m.g, Thhalv10008577m.g, Thhalv10022818m.g, Thhalv10007899m.g, Thhalv10029365m.g, Thhalv10010613m.g, Thhalv10003991m.g, Thhalv10015331m.g, Thhalv10025772m.g, Thhalv10019159m.g,
Thhalv10012693m.g, Thhalv10008219m.g, Thhalv10006497m.g, Thhalv10011551m.g, Thhalv10022359m.g, Thhalv10019969m.g, Thhalv10001997m.g, Thhalv10009964m.g, Thhalv10028973m.g, Thhalv10028728m.g, Thhalv10013706m.g, Thhalv10014127m.g, Thhalv10029107m.g, Thhalv10004929m.g, Thhalv10029058m.g, Thhalv10021930m.g, Thhalv10016374m.g, Thhalv10027776m.g, Thhalv10022507m.g, Thhalv10009245m.g, Thhalv10022827m.g, Thhalv10026306m.g, Thhalv10004438m.g, Thhalv10021544m.g, Thhalv10024608m.g,
Thhalv10008431m.g, Thhalv10024694m.g, Thhalv10027332m.g, Thhalv10013694m.g, Thhalv10001875m.g, Thhalv10010543m.g, Thhalv10020774m.g, Thhalv10003120m.g, Thhalv10018004m.g, Thhalv10013527m.g, Thhalv10016642m.g, Thhalv10025126m.g, Thhalv10023794m.g, Thhalv10006731m.g, Thhalv10024073m.g, Thhalv10017594m.g, Thhalv10015269m.g, Thhalv10002607m.g, Thhalv10029446m.g, Thhalv10025300m.g, Thhalv10021673m.g, Thhalv10009847m.g, Thhalv10017765m.g, Thhalv10002731m.g, Thhalv10028314m.g,
Thhalv10013692m.g, Thhalv10013830m.g, Thhalv10027183m.g, Thhalv10003315m.g, Thhalv10022001m.g, Thhalv10022414m.g, Thhalv10022727m.g, Thhalv10026214m.g, Thhalv10016271m.g, Thhalv10020814m.g, Thhalv10017095m.g, Thhalv10021431m.g, Thhalv10004696m.g, Thhalv10013303m.g, Thhalv10022167m.g, Thhalv10000093m.g, Thhalv10000769m.g, Thhalv10020644m.g, Thhalv10023076m.g, Thhalv10028008m.g, Thhalv10025158m.g, Thhalv10010555m.g, Thhalv10008383m.g, Thhalv10011163m.g, Thhalv10001979m.g,
Thhalv10018439m.g, Thhalv10027051m.g, Thhalv10018438m.g, Thhalv10001957m.g, Thhalv10008901m.g, Thhalv10016884m.g, Thhalv10019345m.g, Thhalv10028872m.g, Thhalv10028642m.g, Thhalv10023289m.g, Thhalv10004532m.g, Thhalv10008322m.g, Thhalv10019357m.g, Thhalv10012898m.g, Thhalv10008913m.g, Thhalv10023862m.g, Thhalv10011377m.g, Thhalv10001575m.g, Thhalv10020262m.g, Thhalv10026997m.g, Thhalv10019404m.g, Thhalv10000457m.g, Thhalv10007685m.g, Thhalv10010054m.g, Thhalv10017592m.g,
Thhalv10006074m.g, Thhalv10016379m.g, Thhalv10004949m.g, Thhalv10006114m.g, Thhalv10018626m.g, Thhalv10028155m.g, Thhalv10008730m.g, Thhalv10001813m.g, Thhalv10020824m.g, Thhalv10013047m.g, Thhalv10029491m.g, Thhalv10010122m.g, Thhalv10008778m.g, Thhalv10005772m.g, Thhalv10015837m.g, Thhalv10012199m.g, Thhalv10002376m.g, Thhalv10018896m.g, Thhalv10014493m.g, Thhalv10002544m.g, Thhalv10014999m.g, Thhalv10025546m.g, Thhalv10010402m.g, Thhalv10017664m.g, Thhalv10011183m.g,
Thhalv10022162m.g, Thhalv10013442m.g, Thhalv10004276m.g, Thhalv10021529m.g, Thhalv10011184m.g, Thhalv10010285m.g, Thhalv10011275m.g, Thhalv10004299m.g, Thhalv10007178m.g, Thhalv10002689m.g, Thhalv10028438m.g, Thhalv10024871m.g, Thhalv10015249m.g, Thhalv10017986m.g, Thhalv10022555m.g, Thhalv10024401m.g, Thhalv10027632m.g, Thhalv10007606m.g, Thhalv10019276m.g, Thhalv10011982m.g, Thhalv10003692m.g, Thhalv10027023m.g, Thhalv10017715m.g, Thhalv10012439m.g, Thhalv10009414m.g,
Thhalv10013481m.g, Thhalv10024124m.g, Thhalv10025498m.g, Thhalv10014538m.g, Thhalv10020893m.g, Thhalv10017097m.g, Thhalv10005341m.g, Thhalv10008988m.g, Thhalv10022257m.g, Thhalv10029439m.g, Thhalv10025927m.g, Thhalv10028986m.g, Thhalv10005277m.g, Thhalv10019096m.g, Thhalv10024436m.g, Thhalv10015768m.g, Thhalv10000100m.g, Thhalv10024820m.g, Thhalv10018662m.g, Thhalv10014473m.g, Thhalv10028913m.g, Thhalv10009420m.g, Thhalv10018407m.g, Thhalv10020006m.g, Thhalv10025382m.g,
Thhalv10016733m.g, Thhalv10023142m.g, Thhalv10024069m.g, Thhalv10006202m.g, Thhalv10007186m.g, Thhalv10021973m.g, Thhalv10015584m.g, Thhalv10027896m.g, Thhalv10020521m.g, Thhalv10029476m.g, Thhalv10014410m.g, Thhalv10024033m.g, Thhalv10003734m.g, Thhalv10017572m.g, Thhalv10019301m.g, Thhalv10020923m.g, Thhalv10013213m.g, Thhalv10000899m.g, Thhalv10019773m.g, Thhalv10006751m.g, Thhalv10015666m.g, Thhalv10010503m.g, Thhalv10002964m.g, Thhalv10028453m.g, Thhalv10005215m.g,
Thhalv10003102m.g, Thhalv10010627m.g, Thhalv10007399m.g, Thhalv10026754m.g, Thhalv10011421m.g, Thhalv10022749m.g, Thhalv10010006m.g, Thhalv10024428m.g, Thhalv10000897m.g, Thhalv10026048m.g, Thhalv10011162m.g, Thhalv10024581m.g, Thhalv10004801m.g, Thhalv10011339m.g, Thhalv10015176m.g, Thhalv10000953m.g, Thhalv10006498m.g, Thhalv10004899m.g, Thhalv10025430m.g, Thhalv10016159m.g, Thhalv10015890m.g, Thhalv10020988m.g, Thhalv10027499m.g, Thhalv10029212m.g, Thhalv10009343m.g,
Thhalv10002766m.g, Thhalv10015377m.g, Thhalv10012959m.g, Thhalv10023726m.g, Thhalv10006167m.g, Thhalv10004444m.g, Thhalv10022121m.g, Thhalv10002100m.g, Thhalv10014205m.g, Thhalv10007172m.g, Thhalv10003303m.g, Thhalv10012765m.g, Thhalv10007958m.g, Thhalv10025717m.g, Thhalv10002044m.g, Thhalv10015997m.g, Thhalv10007905m.g, Thhalv10010014m.g, Thhalv10003173m.g, Thhalv10015051m.g, Thhalv10000222m.g, Thhalv10004126m.g, Thhalv10000062m.g, Thhalv10016062m.g, Thhalv10003664m.g,
Thhalv10014726m.g, Thhalv10018990m.g, Thhalv10023905m.g, Thhalv10013035m.g, Thhalv10022149m.g, Thhalv10022774m.g, Thhalv10016566m.g, Thhalv10021990m.g, Thhalv10016918m.g, Thhalv10016663m.g, Thhalv10017496m.g, Thhalv10009013m.g, Thhalv10023866m.g, Thhalv10026370m.g, Thhalv10025504m.g, Thhalv10028240m.g, Thhalv10008404m.g, Thhalv10008506m.g, Thhalv10027809m.g, Thhalv10016616m.g, Thhalv10029494m.g, Thhalv10006007m.g, Thhalv10006227m.g, Thhalv10025813m.g, Thhalv10003018m.g,
Thhalv10023440m.g, Thhalv10005650m.g, Thhalv10006213m.g, Thhalv10012350m.g, Thhalv10006940m.g, Thhalv10027945m.g, Thhalv10021950m.g, Thhalv10011498m.g, Thhalv10007970m.g, Thhalv10010997m.g, Thhalv10019191m.g, Thhalv10018419m.g, Thhalv10001478m.g, Thhalv10015417m.g, Thhalv10002456m.g, Thhalv10026958m.g, Thhalv10028397m.g, Thhalv10011132m.g, Thhalv10001224m.g, Thhalv10023899m.g, Thhalv10018357m.g, Thhalv10024394m.g, Thhalv10023642m.g, Thhalv10019587m.g, Thhalv10004414m.g,
Thhalv10019985m.g, Thhalv10026741m.g, Thhalv10004858m.g, Thhalv10019751m.g, Thhalv10007395m.g, Thhalv10014115m.g, Thhalv10029174m.g, Thhalv10006605m.g, Thhalv10024943m.g, Thhalv10000387m.g, Thhalv10015348m.g, Thhalv10018711m.g, Thhalv10020723m.g, Thhalv10018172m.g, Thhalv10015469m.g, Thhalv10010963m.g, Thhalv10013043m.g, Thhalv10023333m.g, Thhalv10028348m.g, Thhalv10008881m.g, Thhalv10007948m.g, Thhalv10026010m.g, Thhalv10021069m.g, Thhalv10027234m.g, Thhalv10021096m.g,
Thhalv10019749m.g, Thhalv10027793m.g, Thhalv10025477m.g, Thhalv10028181m.g, Thhalv10023284m.g, Thhalv10029276m.g, Thhalv10024652m.g, Thhalv10022576m.g, Thhalv10017812m.g, Thhalv10006722m.g, Thhalv10014957m.g, Thhalv10011233m.g, Thhalv10000798m.g, Thhalv10019047m.g, Thhalv10006830m.g, Thhalv10002261m.g, Thhalv10010167m.g, Thhalv10028534m.g, Thhalv10002622m.g, Thhalv10007111m.g, Thhalv10018265m.g, Thhalv10026869m.g, Thhalv10024697m.g, Thhalv10008269m.g, Thhalv10020513m.g,
Thhalv10008160m.g, Thhalv10011455m.g, Thhalv10026397m.g, Thhalv10009237m.g, Thhalv10018666m.g, Thhalv10023297m.g, Thhalv10008241m.g, Thhalv10023342m.g, Thhalv10006679m.g, Thhalv10020574m.g, Thhalv10022113m.g, Thhalv10022466m.g, Thhalv10018707m.g, Thhalv10001663m.g, Thhalv10007221m.g, Thhalv10021581m.g, Thhalv10025360m.g, Thhalv10010653m.g, Thhalv10027421m.g, Thhalv10005638m.g, Thhalv10025364m.g, Thhalv10006644m.g, Thhalv10006695m.g, Thhalv10018763m.g, Thhalv10007085m.g,
Thhalv10012740m.g, Thhalv10027646m.g, Thhalv10001714m.g, Thhalv10007967m.g, Thhalv10009039m.g, Thhalv10027396m.g, Thhalv10003226m.g, Thhalv10018141m.g, Thhalv10011657m.g, Thhalv10025563m.g, Thhalv10005973m.g, Thhalv10013021m.g, Thhalv10029283m.g, Thhalv10007531m.g, Thhalv10016939m.g, Thhalv10010840m.g, Thhalv10008740m.g, Thhalv10023001m.g, Thhalv10016667m.g, Thhalv10009797m.g, Thhalv10026230m.g, Thhalv10019926m.g, Thhalv10000985m.g, Thhalv10024517m.g, Thhalv10016438m.g,
Thhalv10022652m.g, Thhalv10017344m.g, Thhalv10001459m.g, Thhalv10026456m.g, Thhalv10010040m.g, Thhalv10024838m.g, Thhalv10023559m.g, Thhalv10018021m.g, Thhalv10005304m.g, Thhalv10029153m.g, Thhalv10014739m.g, Thhalv10011436m.g, Thhalv10014590m.g, Thhalv10028735m.g, Thhalv10007561m.g, Thhalv10013231m.g, Thhalv10013181m.g, Thhalv10014548m.g, Thhalv10018018m.g, Thhalv10027788m.g, Thhalv10006716m.g, Thhalv10028541m.g, Thhalv10028297m.g, Thhalv10008486m.g, Thhalv10025010m.g,
Thhalv10019666m.g, Thhalv10013755m.g, Thhalv10004963m.g, Thhalv10004226m.g, Thhalv10008336m.g, Thhalv10011564m.g, Thhalv10007964m.g, Thhalv10024857m.g, Thhalv10028289m.g, Thhalv10001359m.g, Thhalv10023336m.g, Thhalv10014233m.g, Thhalv10007409m.g, Thhalv10018914m.g, Thhalv10002945m.g, Thhalv10005537m.g, Thhalv10010826m.g, Thhalv10010379m.g, Thhalv10029444m.g, Thhalv10025816m.g, Thhalv10026130m.g, Thhalv10011290m.g, Thhalv10016419m.g, Thhalv10008627m.g, Thhalv10010373m.g,
Thhalv10001489m.g, Thhalv10006461m.g, Thhalv10020375m.g, Thhalv10012495m.g, Thhalv10027533m.g, Thhalv10020778m.g, Thhalv10016260m.g, Thhalv10026310m.g, Thhalv10027445m.g, Thhalv10001700m.g, Thhalv10011045m.g, Thhalv10028073m.g, Thhalv10011671m.g, Thhalv10014005m.g, Thhalv10025980m.g, Thhalv10010774m.g, Thhalv10020247m.g, Thhalv10003358m.g, Thhalv10015488m.g, Thhalv10027025m.g, Thhalv10020487m.g, Thhalv10029085m.g, Thhalv10014745m.g, Thhalv10025411m.g, Thhalv10026733m.g,
Thhalv10013564m.g, Thhalv10023586m.g, Thhalv10027580m.g, Thhalv10022356m.g, Thhalv10028016m.g, Thhalv10002401m.g, Thhalv10014724m.g, Thhalv10014469m.g, Thhalv10019408m.g, Thhalv10004843m.g, Thhalv10018897m.g, Thhalv10001773m.g, Thhalv10029345m.g, Thhalv10023010m.g, Thhalv10022694m.g, Thhalv10013112m.g, Thhalv10026346m.g, Thhalv10012544m.g, Thhalv10028383m.g, Thhalv10020176m.g, Thhalv10011752m.g, Thhalv10022209m.g, Thhalv10028781m.g, Thhalv10003329m.g, Thhalv10017866m.g,
Thhalv10028711m.g, Thhalv10012122m.g, Thhalv10008463m.g, Thhalv10000051m.g, Thhalv10012726m.g, Thhalv10013360m.g, Thhalv10015189m.g, Thhalv10014927m.g, Thhalv10026757m.g, Thhalv10026819m.g, Thhalv10012979m.g, Thhalv10014037m.g, Thhalv10007120m.g, Thhalv10028549m.g, Thhalv10018126m.g, Thhalv10007393m.g, Thhalv10022263m.g, Thhalv10021309m.g, Thhalv10011513m.g, Thhalv10021790m.g, Thhalv10027765m.g, Thhalv10005990m.g, Thhalv10017208m.g, Thhalv10001632m.g, Thhalv10022890m.g

Regulon: Thhalv10005482m.g targets
